Regulon: Bradi1g48525 targets
Species: Brachypodium distachyon
Database: PlantRegMap
Method: promoter motif matches that lie in conserved elements or pass the FunTFBS conservation filter

Targets with a functional binding site (FunTFBS) (5):
Bradi4g27360, Bradi4g35500, Bradi3g20080, Bradi3g57620, Bradi5g21900

Targets with a motif in a conserved element (10):
Bradi1g10470, Bradi1g35850, Bradi1g43510, Bradi1g48520, Bradi1g62200, Bradi1g65767, Bradi2g21750, Bradi3g45365, Bradi3g49890, Bradi5g18100
